Citrate cycle (TCA cycle) - Barnesiella viscericola
KEGG pathway bvs00020
Organism: Barnesiella viscericola (Prokaryotes > Bacteria > Bacteroidota > Barnesiella)
Projected from a reference pathway through KEGG orthologs, so not all of it need apply to this organism.
Only part of this genome's gene assignments is listed here.
Class: Metabolism > Carbohydrate metabolism

[Citrate cycle, second carbon oxidation, 2-oxoglutarate => oxaloacetate (module M00011, partly present)]
(1) 2-Oxoglutarate + Enzyme N6-(lipoyl)lysine => [Dihydrolipoyllysine-residue succinyltransferase] S-succinyldihydrolipoyllysine. Reaction R00621 then R03316 or R01700.
(2) [Dihydrolipoyllysine-residue succinyltransferase] S-succinyldihydrolipoyllysine <=> Succinyl-CoA + Enzyme N6-(dihydrolipoyl)lysine. Reaction R02570.
(3) Enzyme N6-(dihydrolipoyl)lysine <=> Enzyme N6-(lipoyl)lysine. Enzyme N6-(dihydrolipoyl)lysine + NAD+ <=> Enzyme N6-(lipoyl)lysine + NADH + H+ (R07618, EC 1.8.1.4). Catalysed by dihydrolipoyl dehydrogenase: BARVI_01845.
Alternative to steps 1-2: 2-Oxoglutarate <=> Succinyl-CoA. 2 Reduced ferredoxin + Succinyl-CoA + CO2 + 2 H+ <=> 2 Oxidized ferredoxin + 2-Oxoglutarate + CoA (R01197, EC 1.2.7.11, 1.2.7.3). Catalysed by 2-oxoglutarate/2-oxoacid ferredoxin oxidoreductase subunit alpha: BARVI_01690, BARVI_06625; 2-oxoglutarate/2-oxoacid ferredoxin oxidoreductase subunit beta: BARVI_01695, BARVI_06620; 2-oxoglutarate ferredoxin oxidoreductase subunit gamma: BARVI_01700.
(4) Succinyl-CoA <=> Succinate. Reaction R00405 or R00432 or R00727 or R10343.
(5) Succinate <=> Fumarate. Quinone + Succinate <=> Hydroquinone + Fumarate (R02164, EC 1.3.5.1). Catalysed by succinate dehydrogenase flavoprotein subunit: sdhA (BARVI_07655); succinate dehydrogenase iron-sulfur subunit: BARVI_07650; succinate dehydrogenase cytochrome b subunit: BARVI_07660.
(6) Fumarate <=> (S)-Malate. (S)-Malate <=> Fumarate + H2O (R01082, EC 4.2.1.2). Catalysed by fumarate hydratase, class I: BARVI_05725.
(7) (S)-Malate <=> Oxaloacetate. (S)-Malate + NAD+ <=> Oxaloacetate + NADH + H+ (R00342, EC 1.1.1.37). Catalysed by malate dehydrogenase: BARVI_03165, BARVI_09515.

[Further reactions]
Pyruvate <=> Acetyl-CoA. 2 Reduced ferredoxin + Acetyl-CoA + CO2 + 2 H+ <=> 2 Oxidized ferredoxin + Pyruvate + CoA (R01196, EC 1.2.7.1, 1.2.7.11). Catalysed by 2-oxoglutarate/2-oxoacid ferredoxin oxidoreductase subunit alpha: BARVI_01690, BARVI_06625; 2-oxoglutarate/2-oxoacid ferredoxin oxidoreductase subunit beta: BARVI_01695, BARVI_06620; pyruvate-ferredoxin/flavodoxin oxidoreductase: BARVI_05475.
Oxaloacetate => Phosphoenolpyruvate. ATP + Oxaloacetate <=> ADP + Phosphoenolpyruvate + CO2 (R00341, EC 4.1.1.49). Catalysed by phosphoenolpyruvate carboxykinase (ATP): BARVI_07835.
Pyruvate => Oxaloacetate. ATP + Pyruvate + HCO3- <=> ADP + Orthophosphate + Oxaloacetate (R00344, EC 6.4.1.1). Catalysed by pyruvate carboxylase subunit B: BARVI_09810.

[Modules complete in this genome]
Pyruvate oxidation, pyruvate => acetyl-CoA (M00307)
